Organism: Rhodamnia argentea. Proteins placed by automatic annotation (unreviewed entries).

Sub-pathway: UDP-alpha-D-glucuronate from UDP-alpha-D-glucose
Step 1 of 1: UDP-glucose 6-dehydrogenase (EC 1.1.1.22). Genes: LOC115734926 (A0A8B8NH52), LOC115749118 (A0A8B8Q3J7), LOC115752877 (A0A8B8QJ24)
  UDP-alpha-D-glucose + 2 NAD(+) + H2O = UDP-alpha-D-glucuronate + 2 NADH + 3 H(+) [RHEA:23596]

Pathway: UDP-alpha-D-glucuronate biosynthesis (nucleotide-sugar biosynthesis) in Rhodamnia argentea.
